Organism: Brassica oleracea var. oleracea
Source: Boleracea_oleraceaCyc enzyme list, placed on PMN pathways by enzyme name (computationally predicted pathway/genome database)

Reaction steps:
1. S-adenosyl-L-methionine => 3 H+ + L-nicotianamine + 3 S-methyl-5'-thioadenosine (EC 2.5.1.43)
   enzyme: nicotianamine synthase, encoded by Bo9g177530, Bo3g003070, Bo5g009660, Bo1g103830, Bo1g045290, Bo1g087340, Bo2g036550, Bo9g123330

Genes (8): Bo9g177530, Bo3g003070, Bo5g009660, Bo1g103830, Bo1g045290, Bo1g087340, Bo2g036550, Bo9g123330

The pathway described above is: L-nicotianamine biosynthesis

Identifier: PWY-5957
Synonyms: NA biosynthesis
Pathway class: Secondary Metabolite Biosynthesis
Evidence in the reference record: experimental
References: PMID 14690510

Summary (from the reference record of this pathway):
L-nicotianamine (NA) is ubiquitous throughout the plant kingdom acting as general chelator and is implicated in the maintenance of Fe homeostasis. Several studies have shown that L-nicotianamine is involved in long distance transport of metal ions and is directly associated with the regulation of metal transfer within cells [PMID 12782722]. L-nicotianamine is present in all plant organs but is never secreted out. Thus, NA has a physiological role in iron-trafficking internally [PMID 10069850]. Studies with transgenic Nicotiana tabacum plants have shown that L-nicotianamine affects flower morphogenesis at very low concentrations, normal flower development requires higher NA concentrations. L-nicotianamine and iron are required for normal flower development [PMID 12782722].
